Pathway: alpha-Linolenic acid metabolism - Robbsia andropogonis
KEGG pathway rand00592
Organism: Robbsia andropogonis (Prokaryotes > Bacteria > Betaproteobacteria > Robbsia)
Derived from the reference map by orthology, which does not show that the pathway is active here.
Only part of this genome's gene assignments is listed here.
Class: Metabolism > Lipid metabolism

Reactions:
* 3-Oxo-OPC8-CoA => OPC6-CoA. OPC6-CoA + Acetyl-CoA <=> CoA + 3-Oxo-OPC8-CoA (R07891, EC 2.3.1.16). Catalysed by acetyl-CoA acyltransferase: ACQUFY_15065.
* 3-Oxo-OPC6-CoA => OPC4-CoA. OPC4-CoA + Acetyl-CoA <=> CoA + 3-Oxo-OPC6-CoA (R07895, EC 2.3.1.16). Catalysed by acetyl-CoA acyltransferase: ACQUFY_15065.
* 3-Oxo-OPC4-CoA => (+)-7-Isojasmonic acid CoA. (+)-7-Isojasmonic acid CoA + Acetyl-CoA <=> CoA + 3-Oxo-OPC4-CoA (R07899, EC 2.3.1.16). Catalysed by acetyl-CoA acyltransferase: ACQUFY_15065.
